# Biosynthesis of various plant secondary metabolites - Caldimonas thermodepolymerans
KEGG pathway sthm00999
Organism: Caldimonas thermodepolymerans (Prokaryotes > Bacteria > Betaproteobacteria > Caldimonas)
Projected from a reference pathway through KEGG orthologs, so not all of it need apply to this organism.
Class: Metabolism > Biosynthesis of other secondary metabolites

Reactions
- L-Methionine => S-Adenosyl-L-methionine. Orthophosphate + Diphosphate + S-Adenosyl-L-methionine <=> ATP + L-Methionine + H2O (R00177, EC 2.5.1.6). Catalysed by S-adenosylmethionine synthetase: IS481_03435.
- cis-beta-D-Glucosyl-2-hydroxycinnamate => cis-2-Hydroxycinnamate. cis-beta-D-Glucosyl-2-hydroxycinnamate + H2O <=> cis-2-Hydroxycinnamate + D-Glucose (R04998, EC 3.2.1.21). Catalysed by beta-glucosidase: IS481_00935.
- 3-Dehydroshikimate => 3,5-Dehydroshikimate. 3-Dehydroshikimate + NADP+ <=> 3,5-Dehydroshikimate + NADPH + H+ (R12885, EC 1.1.1.25). Catalysed by shikimate dehydrogenase: aroE (IS481_14495).
